Non-homologous end-joining - Corylus avellana (European hazelnut)
KEGG pathway cave03450
Organism: Corylus avellana (European hazelnut) (Eukaryotes > Plants > Eudicots > Birch family)
Genes are placed on KEGG's reference pathway by orthology. The organism may not use every step.
Class: Genetic Information Processing > Replication and repair

Nonhomologous end joining (NHEJ) eliminates DNA double-strand breaks (DSBs) by direct ligation. NHEJ involves binding of the KU heterodimer to double-stranded DNA ends, recruitment of DNA-PKcs (MRX complex in yeast), processing of ends, and recruitment of the DNA ligase IV (LIG4)-XRCC4 complex, which brings about ligation. A recent study shows that bacteria accomplish NHEJ using just two proteins (Ku and DNA ligase), whereas eukaryotes require many factors. NHEJ repairs DSBs at all stages of the cell cycle, bringing about the ligation of two DNA DSBs without the need for sequence homology, and so is error-prone.

Genes
MRE11 (132173913): double-strand break repair protein MRE11 isoform X1 [K10865]
RAD50 (132177457): DNA repair protein RAD50 isoform X1 [K10866; EC 3.6.-.-]
132179283: DNA repair protein XRCC4-like [K10886]
POL{LAMBDA} (132179367): DNA polymerase lambda isoform X1 [K03512; EC 2.7.7.7, 4.2.99.-]
KU70 (132179766): ATP-dependent DNA helicase 2 subunit KU70 [K10884]
132187694: flap endonuclease 1 isoform X1 [K04799; EC 3.1.-.-]
KU80 (132188556): ATP-dependent DNA helicase 2 subunit KU80 [K10885]
132190024: DNA ligase 4-like isoform X1 [K10777; EC 6.5.1.1]
ATLIG4 (132190423): DNA ligase 4 [K10777; EC 6.5.1.1]
